Gut microbiome atlas model msp_1229: Ubiquinone and other terpenoid-quinone biosynthesis
Organism: Bacteroides ilei (metagenomic species pangenome msp_1229)
14 reactions.
The model file names no subsystems; reactions are grouped by the subsystem or pathway that their identifiers have in BiGG, VMH, KEGG or MetaCyc, so a group may be only a fragment of its pathway.

- 2-Oxoglutarate + L-Tyrosine ⇌ L-Glutamate + p-hydroxyphenylpyruvate in the cytosol. L-Tyrosine:2-oxoglutarate aminotransferase (EC 2.6.1.1, 2.6.1.1, 2.6.1.9, 2.6.1.5, 2.6.1.57, 2.6.1.9), no gene assigned.
- Chorismate ⇌ Isochorismate in the cytosol. Chorismate hydroxymutase (EC 5.4.4.2, 5.4.99.6), no gene assigned.
- 2-Oxoglutarate + H+ + Isochorismate → CO2 + 2-Succinyl-5-enolpyruvyl-6-hydroxy-3-cyclohexene-1-carboxylate in the cytosol. 2-succinyl-5-enolpyruvyl-6-hydroxy-3-cyclohexene-1-carboxylate (EC 2.2.1.9), no gene assigned.
- SHCHC → H2O + Succinylbenzoate in the cytosol. O-succinylbenzoate-CoA synthase (EC 4.2.1.-, 4.2.1.113), no gene assigned.
- ATP + CoA + H+ + Succinylbenzoate → PPi + AMP + Succinylbenzoyl-CoA in the cytosol. O-Succinylbenzoate:CoA ligase (AMP-forming) (EC 6.2.1.26), no gene assigned.
- H+ + Succinylbenzoyl-CoA → H2O + 1,4-Dihydroxy-2-naphthoyl-CoA in the cytosol. rxn05024 (EC 4.1.3.36), no gene assigned.
- H2O + 1,4-Dihydroxy-2-naphthoyl-CoA → CoA + H+ + 1-4-Dihydroxy-2-naphthoate in the cytosol. rxn05023 (EC 3.1.2.-), no gene assigned.
- 1-4-Dihydroxy-2-naphthoate + Phytyl diphosphate → CO2 + PPi + H+ + Demethylphylloquinone in the cytosol. rxn04673 (EC 2.5.1.-), no gene assigned.
- S-Adenosyl-L-methionine + Demethylphylloquinone → S-Adenosyl-homocysteine + H+ + Vitamin K1 in the cytosol. rxn04674 (EC 2.1.1.-), no gene assigned.
- S-Adenosyl-L-methionine + 2-Octaprenyl-3-methyl-5-hydroxy-6-methoxy-1,4-benzoquinone ⇌ S-Adenosyl-homocysteine + Ubiquinone-8 in the cytosol. 3-demethylubiquinone-9 3-o-methyltransferase (EC 2.1.1.64), no gene assigned.
- S-Adenosyl-L-methionine + 3-Polyprenylcatechol ⇌ S-Adenosyl-homocysteine + 2-Polyprenyl-6-methoxyphenol in the cytosol. S-adenosyl-L-methionine:3-polyprenylcatechol 1-O-methyltransferase (EC 2.1.1.-), no gene assigned.
- S-Adenosyl-L-methionine + 2-Octaprenyl-6-hydroxyphenol → S-Adenosyl-homocysteine + H+ + 2-Octaprenyl-6-methoxyphenol in the cytosol. 2-octaprenyl-6-hydroxyphenol methylase (EC 2.1.1.64), no gene assigned.
- S-Adenosyl-L-methionine + 2-Octaprenyl-6-methoxy-1,4-benzoquinone → S-Adenosyl-homocysteine + H+ + 2-Octaprenyl-3-methyl-6-methoxy-1,4-benzoquinone in the cytosol. rxn03397 (EC 2.1.1.-), no gene assigned.
- S-Adenosyl-L-methionine + H+ + 2dmmq7 → S-Adenosyl-homocysteine + mql7 in the cytosol. s-adenosylmethione:2-demethylmenaquinol methyltransferase (EC 2.1.1.-), no gene assigned.